A KEGG organism pathway
Organism: Mucilaginibacter sabulilitoris (Prokaryotes > Bacteria > Bacteroidota > Mucilaginibacter)
The steps and any description are KEGG's general ones. This genome's genes are matched to them by orthology.

## Reaction sequence 1
1. Propanoyl-CoA => (S)-Methylmalonyl-CoA. ATP + Propanoyl-CoA + HCO3- <=> ADP + Orthophosphate + (S)-Methylmalonyl-CoA (R01859, EC 6.4.1.3). Catalysed by propionyl-CoA carboxylase beta subunit: SNE25_28645.
2. (S)-Methylmalonyl-CoA => (R)-Methylmalonyl-CoA. (R)-Methylmalonyl-CoA <=> (S)-Methylmalonyl-CoA (R02765, EC 5.1.99.1). Catalysed by methylmalonyl-CoA/ethylmalonyl-CoA epimerase: mce (SNE25_22950).
3. (R)-Methylmalonyl-CoA <=> Succinyl-CoA (R00833, EC 5.4.99.2). Catalysed by methylmalonyl-CoA mutase, N-terminal domain: SNE25_31805; methylmalonyl-CoA mutase, C-terminal domain: SNE25_01370.

## Further reactions
  Acetyl-CoA => Acetoacetyl-CoA. 2 Acetyl-CoA <=> CoA + Acetoacetyl-CoA (R00238, EC 2.3.1.9). Catalysed by acetyl-CoA C-acetyltransferase: SNE25_24595.
  (2S)-Ethylmalonyl-CoA <=> (2R)-Ethylmalonyl-CoA (R09979, EC 5.1.99.1). Catalysed by methylmalonyl-CoA/ethylmalonyl-CoA epimerase: mce.
  2-Phosphoglycolate => Glycolate. 2-Phosphoglycolate + H2O <=> Glycolate + Orthophosphate (R01334, EC 3.1.3.18). Catalysed by phosphoglycolate phosphatase: SNE25_13970, SNE25_17755.
  Hydrogen peroxide => Oxygen. 2 Hydrogen peroxide <=> Oxygen + 2 H2O (R00009, EC 1.11.1.6). Catalysed by catalase: SNE25_05485, SNE25_08580.
  Glycine => L-Serine. 5,10-Methylenetetrahydrofolate + Glycine + H2O <=> Tetrahydrofolate + L-Serine (R00945, EC 2.1.2.1). Catalysed by glycine hydroxymethyltransferase: glyA (SNE25_29830).
  Glycine => Ammonia. Glycine + Tetrahydrofolate + NAD+ <=> 5,10-Methylenetetrahydrofolate + Ammonia + CO2 + NADH + H+ (R01221, EC 1.4.1.27). Catalysed by glycine cleavage system P protein (glycine dehydrogenase): gcvP (SNE25_00035); dihydrolipoyl dehydrogenase: lpdA (SNE25_06460), lpdA (SNE25_11800), lpdA (SNE25_15580); glycine cleavage system T protein (aminomethyltransferase): gcvT (SNE25_01490); glycine cleavage system H protein: gcvH (SNE25_03430).
  Acetyl-CoA + Oxaloacetate <=> Citrate. Citrate + CoA <=> Acetyl-CoA + H2O + Oxaloacetate (R00351, EC 2.3.3.1). Catalysed by citrate synthase: SNE25_14400.
  Citrate <=> cis-Aconitate. Citrate <=> cis-Aconitate + H2O (R01325, EC 4.2.1.3). Catalysed by aconitate hydratase A / 2-methylisocitrate dehydratase: SNE25_30055.
  cis-Aconitate <=> Isocitrate. Isocitrate <=> cis-Aconitate + H2O (R01900, EC 4.2.1.3). Catalysed by aconitate hydratase A / 2-methylisocitrate dehydratase: SNE25_30055.
  L-Glutamate => L-Glutamine. ATP + L-Glutamate + Ammonia <=> ADP + Orthophosphate + L-Glutamine (R00253, EC 6.3.1.2). Catalysed by glutamine synthetase: SNE25_11815, SNE25_24990, SNE25_25005.
  Hydroxypyruvate <=> 2-Hydroxy-3-oxopropanoate (R01394, EC 5.3.1.22). Catalysed by hydroxypyruvate isomerase: SNE25_14160, SNE25_23580.
  D-Glycerate => 2-Phospho-D-glycerate. D-Glycerate + ATP <=> 2-Phospho-D-glycerate + ADP (R08572, EC 2.7.1.165). Catalysed by glycerate 2-kinase: SNE25_15435, SNE25_22420.
  Acetate => Acetyl-CoA. ATP + Acetate + CoA <=> AMP + Diphosphate + Acetyl-CoA (R00235, EC 6.2.1.1). Catalysed by acetyl-CoA synthetase: acs (SNE25_31000).
  4-Hydroxy-2-oxoglutarate <=> Pyruvate + Glyoxylate (R00470, EC 4.1.3.42). Catalysed by 2-dehydro-3-deoxyphosphogluconate aldolase / (4S)-4-hydroxy-2-oxoglutarate aldolase: SNE25_02400, SNE25_21805, SNE25_23095.
  N-Formylderivatives => Formate. 10-Formyltetrahydrofolate + H2O <=> Formate + Tetrahydrofolate (R00944, EC 3.5.1.10). Catalysed by formyltetrahydrofolate deformylase: purU (SNE25_07340).

This pathway is Glyoxylate and dicarboxylate metabolism - Mucilaginibacter sabulilitoris.
KEGG pathway msab00630
Class: Metabolism > Carbohydrate metabolism

## Modules complete in this genome
  Glycine cleavage system (M00621)
